Predicted complex GPRASP2-TCF25-ZSWIM8
Organism: Homo sapiens
Complex Portal accession: CPX-17724

Components:
1. ZSWIM8 (Zinc finger SWIM domain-containing protein 8, UniProt A7E2V4)
2. GPRASP2 (G protein-coupled receptor-associated sorting protein 2, UniProt Q96D09)
3. TCF25 (Ribosome quality control complex subunit TCF25, UniProt Q9BQ70)

hu.MAP: huMAP3_05509.1
Evidence: machine learning method evidence used in automatic assertion (ECO:0008004)